# Arginine biosynthesis - Synechocystis sp. PCC 6803
KEGG pathway syn00220
Organism: Synechocystis sp. PCC 6803 (Prokaryotes > Bacteria > Cyanobacteriota > Synechocystis)
The steps and any description are KEGG's general ones. This genome's genes are matched to them by orthology.
Class: Metabolism > Amino acid metabolism

## Ornithine-ammonia cycle (module M00978, complete in this genome)
(1) Ammonia => L-Glutamine. ATP + L-Glutamate + Ammonia <=> ADP + Orthophosphate + L-Glutamine (R00253, EC 6.3.1.2). Catalysed by glutamine synthetase: glnN (slr0288), glnA (slr1756).
(2) L-Glutamine => Carbamoyl phosphate. 2 ATP + L-Glutamine + HCO3- + H2O <=> 2 ADP + Orthophosphate + L-Glutamate + Carbamoyl phosphate (R00575, EC 6.3.5.5). Catalysed by carbamoyl-phosphate synthase large subunit: carB (sll0370), slr1616; carbamoyl-phosphate synthase small subunit: carA (sll1498).
(3) Carbamoyl phosphate => L-Citrulline. Carbamoyl phosphate + L-Ornithine <=> Orthophosphate + L-Citrulline (R01398, EC 2.1.3.3). Catalysed by ornithine carbamoyltransferase: argF (sll0902).
(4) L-Citrulline => N-(L-Arginino)succinate. ATP + L-Citrulline + L-Aspartate <=> AMP + Diphosphate + N-(L-Arginino)succinate (R01954, EC 6.3.4.5). Catalysed by argininosuccinate synthase: argG (slr0585).
(5) N-(L-Arginino)succinate => L-Arginine. N-(L-Arginino)succinate <=> Fumarate + L-Arginine (R01086, EC 4.3.2.1). Catalysed by argininosuccinate lyase: argH (slr1133).
(6) L-Arginine => CO2 + Ammonia. L-Arginine + 2 H2O <=> L-Ornithine + CO2 + 2 Ammonia (R13308, EC 3.5.3.27). Catalysed by arginine dihydrolase / ornithine cyclodeaminase: sll1336.

## Ornithine biosynthesis, glutamate => ornithine (module M00028, complete in this genome)
(1) L-Glutamate => N-Acetyl-L-glutamate. Acetyl-CoA + L-Glutamate <=> CoA + N-Acetyl-L-glutamate (R00259, EC 2.3.1.1). Catalysed by glutamate N-acetyltransferase / amino-acid N-acetyltransferase: argJ (sll1883).
(2) N-Acetyl-L-glutamate => N-Acetyl-L-glutamate 5-phosphate. ATP + N-Acetyl-L-glutamate <=> ADP + N-Acetyl-L-glutamate 5-phosphate (R02649, EC 2.7.2.8). Catalysed by acetylglutamate kinase: argB (slr1898).
(3) N-Acetyl-L-glutamate 5-phosphate => N-Acetyl-L-glutamate 5-semialdehyde. N-Acetyl-L-glutamate 5-semialdehyde + Orthophosphate + NADP+ <=> N-Acetyl-L-glutamate 5-phosphate + NADPH + H+ (R03443, EC 1.2.1.38). Catalysed by N-acetyl-gamma-glutamyl-phosphate reductase: argC (sll0080).
(4) N-Acetyl-L-glutamate 5-semialdehyde => N-Acetylornithine. N-Acetylornithine + 2-Oxoglutarate <=> N-Acetyl-L-glutamate 5-semialdehyde + L-Glutamate (R02283, EC 2.6.1.11). Catalysed by acetylornithine/N-succinyldiaminopimelate aminotransferase: argD (slr1022).
(5) N-Acetylornithine <=> L-Ornithine. N-Acetylornithine + L-Glutamate <=> L-Ornithine + N-Acetyl-L-glutamate (R02282, EC 2.3.1.35). Catalysed by glutamate N-acetyltransferase / amino-acid N-acetyltransferase: argJ.

## Further reactions
- Ammonia <=> Carbamoyl phosphate. ATP + Ammonia + HCO3- <=> ADP + Carbamoyl phosphate + H2O (R00150, EC 2.7.2.2). Catalysed by carbamate kinase: arcC (sll0573).
- L-Glutamate <=> Ammonia. L-Glutamate + NADP+ + H2O <=> 2-Oxoglutarate + Ammonia + NADPH + H+ (R00248, EC 1.4.1.4). Catalysed by glutamate dehydrogenase (NADP+): gdhA (slr0710).
- L-Glutamine => Ammonia. L-Glutamine + H2O <=> L-Glutamate + Ammonia (R00256, EC 3.5.1.2, 6.3.5.5). Catalysed by glutaminase: slr2079; carbamoyl-phosphate synthase large subunit: carB, slr1616; carbamoyl-phosphate synthase small subunit: carA; phosphoribosylformylglycinamidine synthase subunit PurQ / glutaminase: purL (slr0520).
- Urea => Ammonia + HCO3-. Urea + 2 H2O <=> HCO3- + 2 Ammonia (R13420, EC 3.5.1.5). Catalysed by urease subunit alpha: ureC (sll1750); urease subunit beta: ureB (sll0420); urease subunit gamma: ureA (slr1256).
- 2-Oxoglutarate => L-Glutamate. L-Aspartate + 2-Oxoglutarate <=> Oxaloacetate + L-Glutamate (R00355, EC 2.6.1.1). Catalysed by aspartate aminotransferase: aspC (sll0402).

## Modules complete in this genome
- Ornithine biosynthesis, glutamate => ornithine (M00028)
- Arginine biosynthesis, ornithine => arginine (M00844)
- Ornithine-ammonia cycle (M00978)
